# DNA damage response > mismatch repair (MMR) > MSH2-x mismatch repair heterodimer components > component MSH3

Organism: Marchantia polymorpha
Source: MapMan bin assignment (PLAZA 5.0)

Genes assigned to this bin (1):
- Mapoly0043s0063

Identifier: 14.7.1.2
Parent bin: DNA damage response > mismatch repair (MMR) > MSH2-x mismatch repair heterodimer components
